Cell wall organisation > cellulose > cellulose synthase complex (CSC) > microtubule-dependent CSC insertion > regulatory protein (CMU)
Calamus simplicifolius, MapMan bin assignment (PLAZA 5.0)

Identifier: 21.1.1.4.3
Parent bin: Cell wall organisation > cellulose > cellulose synthase complex (CSC) > microtubule-dependent CSC insertion

Genes assigned to this bin (10):
CALSI_Maker00006680, CALSI_Maker00011703, CALSI_Maker00012789, CALSI_Maker00013380, CALSI_Maker00016544, CALSI_Maker00031854, CALSI_Maker00035034, CALSI_Maker00035652, CALSI_Maker00040481, CALSI_Maker00050654
